Riboflavin metabolism - Paucilactobacillus nenjiangensis
KEGG pathway lnn00740
Organism: Paucilactobacillus nenjiangensis (Prokaryotes > Bacteria > Bacilli > Paucilactobacillus)
Genes are placed on KEGG's reference pathway by orthology. The organism may not use every step.
Class: Metabolism > Metabolism of cofactors and vitamins

Riboflavin biosynthesis, plants and bacteria, GTP => riboflavin/FMN/FAD (module M00125, complete in this genome)
1) GTP => 2,5-Diamino-6-(5-phospho-D-ribosylamino)pyrimidin-4(3H)-one. GTP + 4 H2O <=> Formate + 2,5-Diamino-6-(5-phospho-D-ribosylamino)pyrimidin-4(3H)-one + 2 Orthophosphate (R00425, EC 3.5.4.25). Catalysed by 3,4-dihydroxy 2-butanone 4-phosphate synthase / GTP cyclohydrolase II: ribA (F0161_06900).
2) 2,5-Diamino-6-(5-phospho-D-ribosylamino)pyrimidin-4(3H)-one => 5-Amino-6-(5'-phosphoribosylamino)uracil. 2,5-Diamino-6-(5-phospho-D-ribosylamino)pyrimidin-4(3H)-one + H2O <=> 5-Amino-6-(5'-phosphoribosylamino)uracil + Ammonia (R03459, EC 3.5.4.26). Catalysed by diaminohydroxyphosphoribosylaminopyrimidine deaminase / 5-amino-6-(5-phosphoribosylamino)uracil reductase: ribD (F0161_06910).
3) 5-Amino-6-(5'-phosphoribosylamino)uracil => 5-Amino-6-(5'-phospho-D-ribitylamino)uracil. 5-Amino-6-(5'-phospho-D-ribitylamino)uracil + NADP+ <=> 5-Amino-6-(5'-phosphoribosylamino)uracil + NADPH + H+ (R03458, EC 1.1.1.193). Catalysed by diaminohydroxyphosphoribosylaminopyrimidine deaminase / 5-amino-6-(5-phosphoribosylamino)uracil reductase: ribD.
4) 5-Amino-6-(5'-phospho-D-ribitylamino)uracil => 5-Amino-6-(1-D-ribitylamino)uracil. 5-Amino-6-(5'-phospho-D-ribitylamino)uracil + H2O <=> 5-Amino-6-(1-D-ribitylamino)uracil + Orthophosphate (R07280, EC 3.1.3.104). Catalysed by 5-amino-6-(5-phospho-D-ribitylamino)uracil phosphatase: F0161_05625.
5) New starting compound: D-Ribulose 5-phosphate => L-3,4-Dihydroxybutan-2-one 4-phosphate. D-Ribulose 5-phosphate <=> L-3,4-Dihydroxybutan-2-one 4-phosphate + Formate (R07281, EC 4.1.99.12). Catalysed by 3,4-dihydroxy 2-butanone 4-phosphate synthase / GTP cyclohydrolase II: ribA.
6) 5-Amino-6-(1-D-ribitylamino)uracil + L-3,4-Dihydroxybutan-2-one 4-phosphate => 6,7-Dimethyl-8-(D-ribityl)lumazine. 5-Amino-6-(1-D-ribitylamino)uracil + L-3,4-Dihydroxybutan-2-one 4-phosphate <=> 6,7-Dimethyl-8-(D-ribityl)lumazine + 2 H2O + Orthophosphate (R04457, EC 2.5.1.78). Catalysed by 6,7-dimethyl-8-ribityllumazine synthase: F0161_06895.
7) 6,7-Dimethyl-8-(D-ribityl)lumazine => Riboflavin. 2 6,7-Dimethyl-8-(D-ribityl)lumazine <=> Riboflavin + 5-Amino-6-(1-D-ribitylamino)uracil (R00066, EC 2.5.1.9). Catalysed by riboflavin synthase: F0161_06905.
8) Riboflavin => FMN. ATP + Riboflavin <=> ADP + FMN (R00549, EC 2.7.1.26). Catalysed by riboflavin kinase / FMN adenylyltransferase: ribF (F0161_07000).
9) FMN => FAD. ATP + FMN <=> Diphosphate + FAD (R00161, EC 2.7.7.2). Catalysed by riboflavin kinase / FMN adenylyltransferase: ribF.

Further reactions
* FMN => Reduced FMN. Reduced FMN + NADP+ <=> FMN + NADPH + H+ (R05706, EC 1.5.1.38). Catalysed by FMN reductase (NADPH): F0161_03785.
* Dimethylallyl diphosphate => Dimethylallyl phosphate. Dimethylallyl diphosphate + H2O <=> Dimethylallyl phosphate + Orthophosphate (R12896, EC 3.6.1.-). Catalysed by ADP-ribose diphosphatase: F0161_07655.
* Prenol => Dimethylallyl phosphate. Prenol + ATP <=> Dimethylallyl phosphate + ADP (R12897, EC 2.7.1.-). Catalysed by hydroxyethylthiazole kinase: thiM (F0161_10300).

Modules complete in this genome
* Riboflavin biosynthesis, plants and bacteria, GTP => riboflavin/FMN/FAD (M00125)
